# beta-Lactam resistance - Streptomyces ferrugineus
KEGG pathway sfeu01501
Organism: Streptomyces ferrugineus (Prokaryotes > Bacteria > Actinomycetota > Streptomyces)
Derived from the reference map by orthology, which does not show that the pathway is active here.
Only part of this genome's gene assignments is listed here.
Class: Human Diseases > Drug resistance: antimicrobial

[Interactions and regulation (reference wiring, genes placed by orthology)]
* bla inhibits beta-Lactam antibiotics.
* beta-Lactam antibiotics inhibits IM697_38605 [mrcA], mrdA and IM697_11440 [ftsI].
* beta-Lactam antibiotics indirectly activates IM697_38270 [oppA]/IM697_38255 [oppD].
* IM697_38270 [oppA]/IM697_38255 [oppD] indirectly activates IM697_07345 [nagZ]/IM697_32905 [nagZ]/IM697_37425 [nagZ].
* IM697_36865 [bla2] inhibits beta-Lactam antibiotics.

[Genes]
* IM697_07345: glycoside hydrolase family 3 C-terminal domain-containing protein [K01207; EC 3.2.1.52]
* IM697_32905: glycoside hydrolase family 3 protein [K01207; EC 3.2.1.52]
* IM697_37425: glycoside hydrolase family 3 protein [K01207; EC 3.2.1.52]
* IM697_11440: penicillin-binding protein 2 [K03587; EC 3.4.16.4]
* IM697_38605: penicillin-binding protein [K05366; EC 2.4.99.28, 3.4.16.4]
* mrdA (IM697_08135): penicillin-binding protein 2 [K05515; EC 3.4.16.4]
* IM697_38270: ABC transporter substrate-binding protein [K15580]
* IM697_38255: ABC transporter ATP-binding protein [K15583]
* bla (IM697_08725): class A beta-lactamase [K17836; EC 3.5.2.6]
* IM697_36865: MBL fold metallo-hydrolase [K17837; EC 3.5.2.6]
